A KEGG organism pathway
Organism: Hyphomicrobium sp. MC1 (Prokaryotes > Bacteria > Alphaproteobacteria > Hyphomicrobium)
Derived from the reference map by orthology, which does not show that the pathway is active here.

Reaction sequence 1:
(1) UDP-glucose => UDP-glucuronate. UDP-glucose + H2O + 2 NAD+ <=> UDP-glucuronate + 2 NADH + 2 H+ (R00286, EC 1.1.1.22). Catalysed by UDPglucose 6-dehydrogenase: ugdH (HYPMC_4296).
(2) UDP-glucuronate <=> UDP-D-galacturonate (R01385, EC 5.1.3.6). Catalysed by UDP-glucuronate 4-epimerase: HYPMC_2845.

Further reactions:
* D-Glucuronolactone <=> D-Glucarate. D-Glucuronolactone + NAD+ + 2 H2O <=> D-Glucarate + NADH + H+ (R02957, EC 1.2.1.3). Catalysed by aldehyde dehydrogenase (NAD+): HYPMC_0256.
* 2,5-Dioxopentanoate <=> 2-Oxoglutarate. 2,5-Dioxopentanoate + NADP+ + H2O <=> 2-Oxoglutarate + NADPH + H+ (R00264, EC 1.2.1.3). Catalysed by aldehyde dehydrogenase (NAD+): HYPMC_0256.

The pathway described above: Ascorbate and aldarate metabolism - Hyphomicrobium sp. MC1
KEGG pathway hmc00053
Class: Metabolism > Carbohydrate metabolism

Modules complete in this genome:
* UDP-GlcA/GalA biosynthesis, UDP-Glc => UDP-GlcA => UDP-GalA (M00999)
